Glycine biosynthesis in Faecalibacterium langellae

Class: Amino-acid biosynthesis. Proteins placed by automatic annotation (unreviewed entries).

Sub-pathway: glycine from L-serine
Step 1 of 1: glycine hydroxymethyltransferase (EC 2.1.2.1). Genes: glyA (CGS46_11100, A0A2A6ZNC1)
  (6R)-5,10-methylene-5,6,7,8-tetrahydrofolate + glycine + H2O = (6S)-5,6,7,8-tetrahydrofolate + L-serine [RHEA:15481]
